Organism: Paracoccus yeei. Proteins placed by automatic annotation (unreviewed entries).

Sub-pathway: 5-aminolevulinate from glycine
Step 1 of 1: 5-aminolevulinate synthase (EC 2.3.1.37). Genes: hemA (A6J80_04005, A0A2D2C5D0)
  succinyl-CoA + glycine + H(+) = 5-aminolevulinate + CO2 + CoA [RHEA:12921]

Sub-pathway: coproporphyrinogen-III from 5-aminolevulinate
Step 1 of 4: porphobilinogen synthase (EC 4.2.1.24). Genes: A6J80_05925 (A0A1V0GQ68)
  2 5-aminolevulinate = porphobilinogen + 2 H2O + H(+) [RHEA:24064]
Step 2 of 4: hydroxymethylbilane synthase (EC 2.5.1.61). Genes: hemC (A6J80_18330, A0A1V0GXT3)
  4 porphobilinogen + H2O = hydroxymethylbilane + 4 NH4(+) [RHEA:13185]
Step 4 of 4: uroporphyrinogen decarboxylase (EC 4.1.1.37). Genes: hemE (A6J80_18325, A0A1V0GW61)
  uroporphyrinogen III + 4 H(+) = coproporphyrinogen III + 4 CO2 [RHEA:19865]

Sub-pathway: protoporphyrinogen-IX from coproporphyrinogen-III (AdoMet route)
Step 1 of 1: coproporphyrinogen dehydrogenase (EC 1.3.98.3). Genes: hemN (A6J80_05355, A0A1V0GQ13)
  coproporphyrinogen III + 2 S-adenosyl-L-methionine = protoporphyrinogen IX + 2 5'-deoxyadenosine + 2 L-methionine + 2 CO2 [RHEA:15425]

Sub-pathway: protoporphyrin-IX from protoporphyrinogen-IX
Step 1 of 1. Genes: A6J80_01845 (A0A1V0GN40), hemJ (A6J80_09825, A0A1V0GS03)
  protoporphyrinogen IX + 3 A = protoporphyrin IX + 3 AH2 [RHEA:62000]

Pathway: protoporphyrin-IX biosynthesis (porphyrin-containing compound metabolism) in Paracoccus yeei.
